5-phospho-alpha-D-ribose 1-diphosphate biosynthesis in Simplicispira hankyongi

Class: Metabolic intermediate biosynthesis. Proteins placed by automatic annotation (unreviewed entries).

Sub-pathway: 5-phospho-alpha-D-ribose 1-diphosphate from D-ribose 5-phosphate (route I)
Step 1 of 1: ribose-phosphate diphosphokinase (EC 2.7.6.1). Genes: prs (D3F03_09220, A0A398CBQ5)
  D-ribose 5-phosphate + ATP = 5-phospho-alpha-D-ribose 1-diphosphate + AMP + H(+) [RHEA:15609]
